Nitrogen metabolism in Martelella mediterranea DSM 17316 MACL11
Subsystem of EMBL GEMs Martelella mediterranea DSM 17316 MACL11, a genome-scale metabolic model of Martelella mediterranea DSM 17316 MACL11. It holds 7 reactions and 6 genes.
The model file names no subsystems; reactions are grouped by the subsystem or pathway that their identifiers have in BiGG, VMH, KEGG or MetaCyc, so a group may be only a fragment of its pathway.

- Allantoin + H2O → Allantoate + H+ in the cytosol. Allantoinase (EC 3.5.2.5), encoded by WP_018066116.1.
- ATP + CO2 + Ammonium ⇌ ADP + Carbamoyl phosphate + 2 H+ in the cytosol. Carbamate kinase (EC 2.7.2.2), encoded by WP_018063324.1.
- CO2 + 5,10-Methylenetetrahydrofolate + NADH + Ammonium → Glycine + NAD+ + 5,6,7,8-Tetrahydrofolate in the cytosol. GLYCL 2 (EC 2.1.2.10), encoded by WP_018063260.1.
- CO2 + H2O ⇌ Carbonic acid in the cytosol. Carboxylic acid dissociation, encoded by WP_018063786.1.
- 2 H+ + Nitrate + 2 Reduced ferredoxin → H2O + Nitrite + 2 Oxidized ferredoxin in the cytosol. Ferredoxin-nitrate reductase (EC 1.7.7.2), encoded by WP_018064471.1.
- 4 H+ [cytosol] + Nitrate [cytosol] + 2 Ferrocytochrome C [cytosol] → H2O [cytosol] + Nitrite [cytosol] + 2 H+ [periplasm] + 2 Ferricytochrome c [cytosol]. Nitrate reductase (Cytochrome c) periplasmic, no gene assigned.
- 2 H+ + H2O + (-)-Ureidoglycolate → CO2 + Glyoxylate + 2 Ammonium in the cytosol. Ureidoglycolate hydrolase (EC 3.5.3.19), encoded by WP_018066113.1.

Genes: WP_018066116.1, WP_018063324.1, WP_018063260.1, WP_018063786.1, WP_018064471.1, WP_018066113.1